Galactose metabolism in Turicimonas muris

Class: Carbohydrate metabolism. Proteins placed by automatic annotation (unreviewed entries).

Member: UDP-glucose 4-epimerase (EC 5.1.3.2). Genes: ADH67_00980 (A0A227KR55)
  UDP-alpha-D-glucose = UDP-alpha-D-galactose [RHEA:22168]
